Lipoprotein biosynthesis (signal peptide cleavage) in Shewanella livingstonensis

Class: Protein modification. Proteins placed by automatic annotation (unreviewed entries).

Other members. Genes: lspA (EGC82_21025, A0A3G8LZB6), lspA (EGC82_16620, A0A3G8M1J6)
